# Carbon fixation pathways in prokaryotes - Virgibacillus pantothenticus
KEGG pathway vpt00720
Organism: Virgibacillus pantothenticus (Prokaryotes > Bacteria > Bacilli > Virgibacillus)
Derived from the reference map by orthology, which does not show that the pathway is active here.
Class: Metabolism > Energy metabolism

Carbon fixation is an important pathway for autotrophs living in various environments. Plants and cyanobacteria fix CO2 as organic compounds using solar energy mainly by the reductive pentose phosphate cycle (also called Calvin cycle, Calvin-Benson cycle, or Calvin-Benson-Bassham cycle). There are, at least, five additional carbon fixation pathways known to exist in autotrophic bacteria and archaea, which differ in reducing compounds, energy source, and oxygen sensitivity of enzymes. (i) The reductive citric acid cycle (Arnon-Buchanan cycle) is found in microaerophiles and anaerobes, such as green sulfur bacteria. In one complete turn of this cycle, four molecules of CO2 are fixed by the enzymes that are sensitive to oxygen, resulting in the production of one molecule of oxaloacetate, which is itself an intermediate of the cycle. (ii) The reductive acetyl-CoA pathway (Wood-Ljungdahl pathway) is found in strictly anaerobic bacteria and archaea (Proteobacteria, Planctomycetes, Spirochaetes, and Euryarchaeota), some of which are methane-forming. A bifunctional enzyme, carbon monoxide dehydrogenase/acetyl-CoA synthase, catalyzes the reactions from CO2 to CO and from CO2 to a methyl group, and then to generate acetyl-CoA. (iii) The 3-hydroxypropionate bicycle is found in some green non-sulphur bacteria of the family Chloroflexaceae. In one complete turn of this bicycle, three molecules of bicarbonate are converted into one molecule of pyruvate. In addition, this bicycle provides the secondary benefit of useful intermediates for biosynthesis: acetyl-CoA, glyoxylate, and succinyl-CoA. (iv) The hydroxypropionate-hydroxybutyrate cycle is found in aerobic Crenarchaeota, Acidianus, Metallosphaera, and Sulfolobales. Some of the intermediates and the carboxylation reactions are the same as in the 3-hydroxypropionate bicycle. One complete turn of this cycle generates two molecules of acetyl-CoA, one of which is reutilized in the the cycle and the other is removed for cell material biosynthesis. (v) The dicarboxylate-hydroxybutyrate cycle was named after its intermediates: succinate (a kind of dicarboxylate) and hydroxybutyrate. This cycle has been found only in Ignicoccus hospitals, a strictly anaerobic hyperthermophilic archaea. Recent genome study suggests that this cycle may exist in Desulfurococcales (to which Ignicoccus belongs) and Thermoproteales (a taxon close to the origin of archaea). The first half of the cycle, from acetyl-CoA to succinate-CoA, corresponds to the reductive citric acid cycle and the latter half of the cycle, from succinate-CoA to two molecules of acetyl-CoA, corresponds to the hydroxypropionate-hydroxybutyrate cycle.

## Phosphate acetyltransferase-acetate kinase pathway, acetyl-CoA => acetate (module M00579, complete in this genome)
(1) Acetyl-CoA <=> Acetyl phosphate. Acetyl-CoA + Orthophosphate <=> CoA + Acetyl phosphate (R00230, EC 2.3.1.8). Catalysed by phosphate acetyltransferase: pta (KBP50_20010); putative phosphotransacetylase: KBP50_15785.
(2) Acetyl phosphate <=> Acetate. ATP + Acetate <=> ADP + Acetyl phosphate (R00315, EC 2.7.2.1). Catalysed by acetate kinase: KBP50_06140.

## Reductive citrate cycle (Arnon-Buchanan cycle) (module M00173, partly present)
(1) Acetyl-CoA => Pyruvate. 2 Reduced ferredoxin + Acetyl-CoA + CO2 + 2 H+ <=> 2 Oxidized ferredoxin + Pyruvate + CoA (R01196, EC 1.2.7.1). Catalysed by pyruvate-ferredoxin/flavodoxin oxidoreductase: nifJ (KBP50_15750). Alternatively: Pyruvate + CoA + Oxidized flavodoxin <=> Acetyl-CoA + CO2 + Reduced flavodoxin (R10866, EC 1.2.8.1). Catalysed by pyruvate-ferredoxin/flavodoxin oxidoreductase: nifJ.
(2) Pyruvate => Phosphoenolpyruvate. Reaction R00199 or R00206. No gene is listed for this step.
(3) Phosphoenolpyruvate => Oxaloacetate. Reaction R00345. No gene is listed for this step.
Alternative to steps 2-3: Pyruvate => Oxaloacetate. ATP + Pyruvate + HCO3- <=> ADP + Orthophosphate + Oxaloacetate (R00344, EC 6.4.1.1). Catalysed by pyruvate carboxylase: pyc (KBP50_10400).
(4) Oxaloacetate => (S)-Malate. (S)-Malate + NAD+ <=> Oxaloacetate + NADH + H+ (R00342, EC 1.1.1.37). Catalysed by malate dehydrogenase: mdh (KBP50_06275).
(5) (S)-Malate <=> Fumarate. (S)-Malate <=> Fumarate + H2O (R01082, EC 4.2.1.2). Catalysed by fumarate hydratase, class II: fumC (KBP50_04655).
(6) Fumarate <=> Succinate. Quinone + Succinate <=> Hydroquinone + Fumarate (R02164, EC 1.3.5.1). Catalysed by succinate dehydrogenase flavoprotein subunit: sdhA (KBP50_06525); succinate dehydrogenase iron-sulfur subunit: sdhB (KBP50_06530); succinate dehydrogenase cytochrome b subunit: KBP50_06520.
(7) Succinate => Succinyl-CoA. ATP + Succinate + CoA <=> ADP + Orthophosphate + Succinyl-CoA (R00405, EC 6.2.1.5). Catalysed by succinyl-CoA synthetase alpha subunit: sucD (KBP50_09845); succinyl-CoA synthetase beta subunit: sucC (KBP50_09850).
(8) Succinyl-CoA => 2-Oxoglutarate. Reaction R01197. No gene is listed for this step.
(9) 2-Oxoglutarate => Isocitrate. Isocitrate + NADP+ <=> 2-Oxoglutarate + CO2 + NADPH + H+ (R00267, EC 1.1.1.42). Catalysed by isocitrate dehydrogenase: icd (KBP50_06270).
(10) Isocitrate => cis-Aconitate. Isocitrate <=> cis-Aconitate + H2O (R01900, EC 4.2.1.3). Catalysed by aconitate hydratase A / 2-methylisocitrate dehydratase: acnA (KBP50_09205).
(11) cis-Aconitate => Citrate. Citrate <=> cis-Aconitate + H2O (R01325, EC 4.2.1.3). Catalysed by aconitate hydratase A / 2-methylisocitrate dehydratase: acnA.
(12) Citrate => (3S)-Citryl-CoA. Reaction R01322. No gene is listed for this step.
(13) (3S)-Citryl-CoA => Oxaloacetate + Acetyl-CoA. Reaction R00354. No gene is listed for this step.

## Further reactions
Acetyl-CoA => Malonyl-CoA. ATP + Acetyl-CoA + HCO3- <=> ADP + Orthophosphate + Malonyl-CoA (R00742, EC 6.4.1.2). Catalysed by acetyl-CoA carboxylase, biotin carboxylase subunit: accC (KBP50_08130), KBP50_09115; acetyl-CoA carboxylase carboxyl transferase subunit alpha: accA (KBP50_06235); acetyl-CoA carboxylase carboxyl transferase subunit beta: KBP50_06230; acetyl-CoA carboxylase biotin carboxyl carrier protein: accB (KBP50_08125), KBP50_09110.
(S)-Methylmalonyl-CoA => (R)-Methylmalonyl-CoA. (R)-Methylmalonyl-CoA <=> (S)-Methylmalonyl-CoA (R02765, EC 5.1.99.1). Catalysed by methylmalonyl-CoA/ethylmalonyl-CoA epimerase: mce (KBP50_08260).
Acetoacetyl-CoA => Acetyl-CoA. 2 Acetyl-CoA <=> CoA + Acetoacetyl-CoA (R00238, EC 2.3.1.9). Catalysed by acetyl-CoA C-acetyltransferase: KBP50_19950.
Formate + Tetrahydrofolate => 10-Formyltetrahydrofolate. Tetrahydrofolate + Formate + ATP <=> ADP + Orthophosphate + 10-Formyltetrahydrofolate (R00943, EC 6.3.4.3). Catalysed by formate--tetrahydrofolate ligase: KBP50_08885.
10-Formyltetrahydrofolate => 5,10-Methenyltetrahydrofolate. 5,10-Methenyltetrahydrofolate + H2O <=> 10-Formyltetrahydrofolate + H+ (R01655, EC 3.5.4.9). Catalysed by methylenetetrahydrofolate dehydrogenase (NADP+) / methenyltetrahydrofolate cyclohydrolase: folD (KBP50_08145).
5,10-Methenyltetrahydrofolate => 5,10-Methylenetetrahydrofolate. 5,10-Methylenetetrahydrofolate + NADP+ <=> 5,10-Methenyltetrahydrofolate + NADPH (R01220, EC 1.5.1.5). Catalysed by methylenetetrahydrofolate dehydrogenase (NADP+) / methenyltetrahydrofolate cyclohydrolase: folD.
Acetate => Acetyl-CoA. ATP + Acetate + CoA <=> AMP + Diphosphate + Acetyl-CoA (R00235, EC 6.2.1.1). Catalysed by acetyl-CoA synthetase: acsA (KBP50_00320), KBP50_03395, acsA (KBP50_04450).

## Modules complete in this genome
Phosphate acetyltransferase-acetate kinase pathway, acetyl-CoA => acetate (M00579)
